Organism: Pontibacillus marinus BH030004 = DSM 16465. Proteins placed by automatic annotation (unreviewed entries).

Sub-pathway: malonyl-CoA from acetyl-CoA
Step 1 of 1: biotin carboxylase (EC 6.3.4.14). Genes: N783_17055 (A0A0A5I3T9)
  N(6)-biotinyl-L-lysyl-[protein] + hydrogencarbonate + ATP = N(6)-carboxybiotinyl-L-lysyl-[protein] + ADP + phosphate + H(+) [RHEA:13501]
Step 1 of 1: acetyl-CoA carboxytransferase (EC 2.1.3.15). Genes: accA (N783_14325, A0A0A5FXH1), accD (N783_14320, A0A0A5G095)
  N(6)-carboxybiotinyl-L-lysyl-[protein] + acetyl-CoA = N(6)-biotinyl-L-lysyl-[protein] + malonyl-CoA [RHEA:54728]

Pathway: malonyl-CoA biosynthesis (lipid metabolism) in Pontibacillus marinus BH030004 = DSM 16465.
